Malonyl-CoA biosynthesis in Kosakonia cowanii JCM 10956 = DSM 18146

Class: Lipid metabolism. Proteins placed by automatic annotation (unreviewed entries).

Sub-pathway: malonyl-CoA from acetyl-CoA
Step 1 of 1: biotin carboxylase (EC 6.3.4.14). Genes: BWI95_07635 (A0A807LG47)
  N(6)-biotinyl-L-lysyl-[protein] + hydrogencarbonate + ATP = N(6)-carboxybiotinyl-L-lysyl-[protein] + ADP + phosphate + H(+) [RHEA:13501]
Step 1 of 1: acetyl-CoA carboxytransferase (EC 2.1.3.15). Genes: accA (BWI95_01410, A0A807LCC2), accD (BWI95_21175, A0A830ZCE7)
  N(6)-carboxybiotinyl-L-lysyl-[protein] + acetyl-CoA = N(6)-biotinyl-L-lysyl-[protein] + malonyl-CoA [RHEA:54728]
